Organism: Paralteromonas sediminis. Proteins placed by automatic annotation (unreviewed entries).

Sub-pathway: dimethylallyl diphosphate from (2E)-4-hydroxy-3-methylbutenyl diphosphate
Step 1 of 1: 4-hydroxy-3-methylbut-2-enyl diphosphate reductase (EC 1.17.7.4). Genes: ispH (DRW07_12425, A0A3N5YA86)
  isopentenyl diphosphate + 2 oxidized [2Fe-2S]-[ferredoxin] + H2O = (2E)-4-hydroxy-3-methylbut-2-enyl diphosphate + 2 reduced [2Fe-2S]-[ferredoxin] + 2 H(+) [RHEA:24488]
  dimethylallyl diphosphate + 2 oxidized [2Fe-2S]-[ferredoxin] + H2O = (2E)-4-hydroxy-3-methylbut-2-enyl diphosphate + 2 reduced [2Fe-2S]-[ferredoxin] + 2 H(+) [RHEA:24825]

Pathway: dimethylallyl diphosphate biosynthesis (isoprenoid biosynthesis) in Paralteromonas sediminis.
